Organism: Intrasporangium oryzae NRRL B-24470. Proteins placed by automatic annotation (unreviewed entries).

Sub-pathway: L-cysteine from L-homocysteine and L-serine
Step 1 of 2: cystathionine beta-synthase (EC 4.2.1.22). Genes: N865_21055 (W9G4L0)
  L-homocysteine + L-serine = L,L-cystathionine + H2O [RHEA:10112]

Pathway: L-cysteine biosynthesis (amino-acid biosynthesis) in Intrasporangium oryzae NRRL B-24470.
